EMBL GEMs Leadbetterella byssophila DSM 17132: Propanoate metabolism
Organism: Leadbetterella byssophila DSM 17132
3 reactions and 4 genes.
The model file names no subsystems; reactions are grouped by the subsystem or pathway that their identifiers have in BiGG, VMH, KEGG or MetaCyc, so a group may be only a fragment of its pathway.

reaction | equation | compartment | EC | gene rule | PMID
Acetyl-CoA synthase (propionate) | ATP + Coenzyme A + Propionate (n-C3:0) → AMP + Propanoyl-CoA + Diphosphate | cytosol | 6.2.1.17 | WP_013409822.1 | -
Propionyl-CoA carboxylase | ATP + Bicarbonate + Propanoyl-CoA → ADP + H+ + (S)-Methylmalonyl-CoA + Phosphate | cytosol | 6.4.1.3 | WP_013408667.1 or (WP_013408663.1 and WP_013408667.1) | -
(S)-Methylmalonate semialdehyde:NAD+ oxidoreductase (CoA-propanoylating) | Coenzyme A + Nicotinamide adenine dinucleotide + (S)-Methylmalonate semialdehyde → CO2 + Nicotinamide adenine dinucleotide - reduced + Propanoyl-CoA | cytosol | 1.2.1.27 | WP_013406871.1 | -